Pathway: Inositol phosphate metabolism - Roseateles sp. DAIF2
KEGG pathway kia00562
Organism: Roseateles sp. DAIF2 (Prokaryotes > Bacteria > Betaproteobacteria > Roseateles)
The steps and any description are KEGG's general ones. This genome's genes are matched to them by orthology.
Class: Metabolism > Carbohydrate metabolism

[Reactions]
1D-myo-Inositol 3-phosphate => myo-Inositol. 1D-myo-Inositol 3-phosphate + H2O <=> myo-Inositol + Orthophosphate (R01187, EC 3.1.3.25). Catalysed by myo-inositol-1(or 4)-monophosphatase: G8A07_16255.
1-Phosphatidyl-D-myo-inositol => Inositol 1-phosphate. 1-Phosphatidyl-D-myo-inositol + H2O <=> Inositol 1-phosphate + 1,2-Diacyl-sn-glycerol (R03332, EC 3.1.4.3). Catalysed by phospholipase C: G8A07_02275.
Inositol 1-phosphate => myo-Inositol. Inositol 1-phosphate + H2O <=> myo-Inositol + Orthophosphate (R01185, EC 3.1.3.25). Catalysed by myo-inositol-1(or 4)-monophosphatase: G8A07_16255.
3-Oxopropanoate => Acetyl-CoA. 3-Oxopropanoate + CoA + NAD+ <=> Acetyl-CoA + CO2 + NADH + H+ (R00705, EC 1.2.1.18, 1.2.1.27). Catalysed by malonate-semialdehyde dehydrogenase (acetylating) / methylmalonate-semialdehyde dehydrogenase: G8A07_01380, G8A07_20210.
3-Oxopropanoate => Acetyl-CoA. 3-Oxopropanoate + CoA + NADP+ <=> Acetyl-CoA + CO2 + NADPH + H+ (R00706, EC 1.2.1.18). Catalysed by malonate-semialdehyde dehydrogenase (acetylating) / methylmalonate-semialdehyde dehydrogenase: G8A07_01380, G8A07_20210.
Glycerone phosphate => D-Glyceraldehyde 3-phosphate. D-Glyceraldehyde 3-phosphate <=> Glycerone phosphate (R01015, EC 5.3.1.1). Catalysed by triosephosphate isomerase (TIM): G8A07_16055.
myo-Inositol 4-phosphate => myo-Inositol. myo-Inositol 4-phosphate + H2O <=> myo-Inositol + Orthophosphate (R01186, EC 3.1.3.25). Catalysed by myo-inositol-1(or 4)-monophosphatase: G8A07_16255.
Phytic acid => D-myo-Inositol 1,2,4,5,6-pentakisphosphate. Phytic acid + H2O <=> D-myo-Inositol 1,2,4,5,6-pentakisphosphate + Orthophosphate (R03371, EC 3.1.3.8). Catalysed by 3-phytase: G8A07_26750.
